# Glyoxylate and dicarboxylate metabolism - Devosia salina
KEGG pathway dsal00630
Organism: Devosia salina (Prokaryotes > Bacteria > Alphaproteobacteria > Devosia)
Projected from a reference pathway through KEGG orthologs, so not all of it need apply to this organism.
Class: Metabolism > Carbohydrate metabolism

[Glyoxylate cycle (module M00012, complete in this genome)]
1. Acetyl-CoA + Oxaloacetate <=> Citrate. Citrate + CoA <=> Acetyl-CoA + H2O + Oxaloacetate (R00351, EC 2.3.3.1). Catalysed by citrate synthase: K1X15_02830, K1X15_02835, gltA (K1X15_08110).
2. Citrate <=> cis-Aconitate. Citrate <=> cis-Aconitate + H2O (R01325, EC 4.2.1.3). Catalysed by aconitate hydratase: acnA (K1X15_19880).
3. cis-Aconitate <=> Isocitrate. Isocitrate <=> cis-Aconitate + H2O (R01900, EC 4.2.1.3). Catalysed by aconitate hydratase: acnA.
4. Isocitrate => Glyoxylate. Isocitrate <=> Succinate + Glyoxylate (R00479, EC 4.1.3.1). Catalysed by isocitrate/methylisocitrate lyase: aceA (K1X15_20385).
5. Acetyl-CoA + Glyoxylate <=> (S)-Malate. (S)-Malate + CoA <=> Acetyl-CoA + H2O + Glyoxylate (R00472, EC 2.3.3.9). Catalysed by malate synthase: K1X15_14570.
6. (S)-Malate <=> Oxaloacetate. (S)-Malate + NAD+ <=> Oxaloacetate + NADH + H+ (R00342, EC 1.1.1.37). Catalysed by malate dehydrogenase: mdh (K1X15_15130).

[Propanoyl-CoA metabolism, propanoyl-CoA => succinyl-CoA (module M00741, complete in this genome)]
1. Propanoyl-CoA => (S)-Methylmalonyl-CoA. ATP + Propanoyl-CoA + HCO3- <=> ADP + Orthophosphate + (S)-Methylmalonyl-CoA (R01859, EC 6.4.1.3). Catalysed by propionyl-CoA carboxylase alpha subunit: K1X15_00765; propionyl-CoA carboxylase beta subunit: K1X15_00775.
2. (S)-Methylmalonyl-CoA => (R)-Methylmalonyl-CoA. (R)-Methylmalonyl-CoA <=> (S)-Methylmalonyl-CoA (R02765, EC 5.1.99.1). Catalysed by methylmalonyl-CoA/ethylmalonyl-CoA epimerase: mce (K1X15_00755).
3. (R)-Methylmalonyl-CoA <=> Succinyl-CoA (R00833, EC 5.4.99.2). Catalysed by methylmalonyl-CoA mutase: scpA (K1X15_00760).

[Further reactions]
Acetyl-CoA => Acetoacetyl-CoA. 2 Acetyl-CoA <=> CoA + Acetoacetyl-CoA (R00238, EC 2.3.1.9). Catalysed by acetyl-CoA C-acetyltransferase: K1X15_03640, K1X15_17090, K1X15_19100, K1X15_01020.
(2S)-Ethylmalonyl-CoA <=> (2R)-Ethylmalonyl-CoA (R09979, EC 5.1.99.1). Catalysed by methylmalonyl-CoA/ethylmalonyl-CoA epimerase: mce.
2-Phosphoglycolate => Glycolate. 2-Phosphoglycolate + H2O <=> Glycolate + Orthophosphate (R01334, EC 3.1.3.18). Catalysed by phosphoglycolate phosphatase: K1X15_09405.
Glyoxylate + L-Glutamate => 2-Oxoglutarate + Glycine. Glycine + 2-Oxoglutarate <=> Glyoxylate + L-Glutamate (R00372, EC 2.6.1.44). Catalysed by alanine-glyoxylate transaminase / serine-glyoxylate transaminase / serine-pyruvate transaminase: K1X15_11285.
Glyoxylate => Glycine. L-Alanine + Glyoxylate <=> Pyruvate + Glycine (R00369, EC 2.6.1.44). Catalysed by alanine-glyoxylate transaminase / serine-glyoxylate transaminase / serine-pyruvate transaminase: K1X15_11285.
Glycine => L-Serine. 5,10-Methylenetetrahydrofolate + Glycine + H2O <=> Tetrahydrofolate + L-Serine (R00945, EC 2.1.2.1). Catalysed by glycine hydroxymethyltransferase: K1X15_06175.
L-Serine + Glyoxylate <=> Hydroxypyruvate + Glycine (R00588, EC 2.6.1.45). Catalysed by alanine-glyoxylate transaminase / serine-glyoxylate transaminase / serine-pyruvate transaminase: K1X15_11285.
Hydroxypyruvate => D-Glycerate. D-Glycerate + NAD+ <=> Hydroxypyruvate + NADH + H+ (R01388, EC 1.1.1.26, 1.1.1.81). Catalysed by glyoxylate reductase: K1X15_00405; glyoxylate/hydroxypyruvate reductase: K1X15_02075.
Hydroxypyruvate => D-Glycerate. D-Glycerate + NADP+ <=> Hydroxypyruvate + NADPH + H+ (R01392, EC 1.1.1.79, 1.1.1.81). Catalysed by glyoxylate/hydroxypyruvate reductase: K1X15_02075.
Glycine => Ammonia. Glycine + Tetrahydrofolate + NAD+ <=> 5,10-Methylenetetrahydrofolate + Ammonia + CO2 + NADH + H+ (R01221, EC 1.4.1.27). Catalysed by glycine cleavage system P protein (glycine dehydrogenase) subunit 1: gcvPA (K1X15_03050); glycine cleavage system P protein (glycine dehydrogenase) subunit 2: gcvPB (K1X15_03045); dihydrolipoyl dehydrogenase: lpdA (K1X15_08395), lpdA (K1X15_15085); glycine cleavage system T protein (aminomethyltransferase): gcvT (K1X15_03060); glycine cleavage system H protein: gcvH (K1X15_03055).
Glycolaldehyde <=> Glycolate. Glycolaldehyde + NAD+ + H2O <=> Glycolate + NADH + H+ (R01333, EC 1.2.1.21). Catalysed by lactaldehyde dehydrogenase / glycolaldehyde dehydrogenase: K1X15_10830.
Glycolate <=> Glyoxylate. Glycolate + NADP+ <=> Glyoxylate + NADPH + H+ (R00465, EC 1.1.1.79). Catalysed by glyoxylate/hydroxypyruvate reductase: K1X15_02075.
Glycolate <=> Glyoxylate. Glycolate + NAD+ <=> Glyoxylate + NADH + H+ (R00717, EC 1.1.1.26). Catalysed by glyoxylate reductase: K1X15_00405.
L-Glutamate => L-Glutamine. ATP + L-Glutamate + Ammonia <=> ADP + Orthophosphate + L-Glutamine (R00253, EC 6.3.1.2). Catalysed by glutamine synthetase: glnA (K1X15_07775), K1X15_09825, K1X15_00150.
Hydroxypyruvate <=> 2-Hydroxy-3-oxopropanoate (R01394, EC 5.3.1.22). Catalysed by hydroxypyruvate isomerase: K1X15_15320.
D-Glycerate => 2-Phospho-D-glycerate. D-Glycerate + ATP <=> 2-Phospho-D-glycerate + ADP (R08572, EC 2.7.1.165). Catalysed by glycerate 2-kinase: K1X15_00630.
Acetate => Acetyl-CoA. ATP + Acetate + CoA <=> AMP + Diphosphate + Acetyl-CoA (R00235, EC 6.2.1.1). Catalysed by acetyl-CoA synthetase: acs (K1X15_11710), K1X15_19090.
4-Hydroxy-2-oxoglutarate <=> Pyruvate + Glyoxylate (R00470, EC 4.1.3.42). Catalysed by 2-dehydro-3-deoxyphosphogluconate aldolase / (4S)-4-hydroxy-2-oxoglutarate aldolase: eda (K1X15_17430).
N-Formylderivatives => Formate. 10-Formyltetrahydrofolate + H2O <=> Formate + Tetrahydrofolate (R00944, EC 3.5.1.10). Catalysed by formyltetrahydrofolate deformylase: purU (K1X15_18365).

[Modules complete in this genome]
Glyoxylate cycle (M00012)
Propanoyl-CoA metabolism, propanoyl-CoA => succinyl-CoA (M00741)
Glycine cleavage system (M00621)
